# Coenzyme metabolism > coenzyme A biosynthesis > pantothenate biosynthesis > ketopantoate hydroxymethyltransferase

Organism: Ananas comosus
Source: MapMan bin assignment (PLAZA 5.0)

Genes assigned to this bin (1):
- Aco010748

Identifier: 7.4.1.1
Parent bin: Coenzyme metabolism > coenzyme A biosynthesis > pantothenate biosynthesis
